EMBL GEMs Luteipulveratus halotolerans C296001: Cell Envelope Biosynthesis
Organism: Luteipulveratus halotolerans C296001
100 reactions and 45 genes.
The model file names no subsystems; reactions are grouped by the subsystem or pathway that their identifiers have in BiGG, VMH, KEGG or MetaCyc, so a group may be only a fragment of its pathway.

1. 3-oxoacyl-[acyl-carrier-protein] reductase (n-C4:0) (3OAR40), EC 1.1.1.100
   Acetoacetyl-ACP + H+ + Nicotinamide adenine dinucleotide phosphate - reduced <=> (3R)-3-Hydroxyacyl-[acyl-carrier protein] + Nicotinamide adenine dinucleotide phosphate  (cytosol)
   Genes: WP_050668571.1 or WP_050668589.1 or WP_050670548.1 or WP_050671191.1 or WP_050672001.1 or WP_050672105.1

2. 3-hydroxyacyl-[acyl-carrier-protein] dehydratase (n-C4:0) (3HAD40), EC 4.2.1.58
   (3R)-3-Hydroxyacyl-[acyl-carrier protein] => But-2-enoyl-[acyl-carrier protein] + H2O  (cytosol)

3. Enoyl-[acyl-carrier-protein] reductase (NADPH) (n-C4:0) (EAR40y), EC 2.3.1.86
   But-2-enoyl-[acyl-carrier protein] + H+ + Nicotinamide adenine dinucleotide phosphate - reduced => Butyryl-ACP (n-C4:0ACP) + Nicotinamide adenine dinucleotide phosphate  (cytosol)

4. 3-oxoacyl-[acyl-carrier-protein] synthase (n-C6:0) (3OAS60), EC 2.3.1.86
   Butyryl-ACP (n-C4:0ACP) + H+ + Malonyl-[acyl-carrier protein] => 3-Oxohexanoyl-[acyl-carrier protein] + Acyl carrier protein + CO2  (cytosol)
   Genes: WP_050669761.1

5. 3-oxoacyl-[acyl-carrier-protein] reductase (n-C6:0) (3OAR60), EC 2.3.1.86
   3-Oxohexanoyl-[acyl-carrier protein] + H+ + Nicotinamide adenine dinucleotide phosphate - reduced <=> (R)-3-Hydroxyhexanoyl-[acyl-carrier protein] + Nicotinamide adenine dinucleotide phosphate  (cytosol)
   Genes: WP_050668571.1 or WP_050668589.1 or WP_050670548.1 or WP_050671191.1 or WP_050672001.1 or WP_050672105.1

6. 3-hydroxyacyl-[acyl-carrier-protein] dehydratase (n-C6:0) (3HAD60), EC 4.2.1.59
   (R)-3-Hydroxyhexanoyl-[acyl-carrier protein] => H2O + Trans-Hex-2-enoyl-[acyl-carrier protein]  (cytosol)

7. Enoyl-[acyl-carrier-protein] reductase (NADH) (n-C6:0) (EAR60x), EC 2.3.1.-
   H+ + Nicotinamide adenine dinucleotide - reduced + Trans-Hex-2-enoyl-[acyl-carrier protein] => Hexanoyl-ACP (n-C6:0ACP) + Nicotinamide adenine dinucleotide  (cytosol)

8. 3-oxoacyl-[acyl-carrier-protein] synthase (n-C8:0) (3OAS80), EC 2.3.1.86
   H+ + Hexanoyl-ACP (n-C6:0ACP) + Malonyl-[acyl-carrier protein] => 3-Oxooctanoyl-[acyl-carrier protein] + Acyl carrier protein + CO2  (cytosol)
   Genes: WP_050669761.1

9. 3-oxoacyl-[acyl-carrier-protein] reductase (n-C8:0) (3OAR80), EC 2.3.1.86
   3-Oxooctanoyl-[acyl-carrier protein] + H+ + Nicotinamide adenine dinucleotide phosphate - reduced <=> (R)-3-Hydroxyoctanoyl-[acyl-carrier protein] + Nicotinamide adenine dinucleotide phosphate  (cytosol)
   Genes: WP_050668571.1 or WP_050668589.1 or WP_050670548.1 or WP_050671191.1 or WP_050672001.1 or WP_050672105.1

10. Acyl-[acyl-carrier-protein] synthetase (n-C14:0) (AACPS1), EC 6.2.1.20
   Acyl carrier protein + ATP + Tetradecanoate (n-C14:0) => AMP + Myristoyl-ACP (n-C14:0ACP) + Diphosphate  (cytosol)
   Genes: WP_050669260.1 or WP_050670042.1

11. 3-oxoacyl-[acyl-carrier-protein] synthase (n-C16:0) (3OAS160), EC 2.3.1.86
   H+ + Malonyl-[acyl-carrier protein] + Myristoyl-ACP (n-C14:0ACP) => 3-Oxohexadecanoyl-[acyl-carrier protein] + Acyl carrier protein + CO2  (cytosol)
   Genes: WP_050669761.1

12. 3-oxoacyl-[acyl-carrier-protein] reductase (n-C16:0) (3OAR160), EC 2.3.1.86
   3-Oxohexadecanoyl-[acyl-carrier protein] + H+ + Nicotinamide adenine dinucleotide phosphate - reduced <=> R-3-hydroxypalmitoyl-[acyl-carrier protein] + Nicotinamide adenine dinucleotide phosphate  (cytosol)
   Genes: WP_050668571.1 or WP_050668589.1 or WP_050670548.1 or WP_050671191.1 or WP_050672001.1 or WP_050672105.1

13. 3-hydroxyacyl-[acyl-carrier-protein] dehydratase (n-C16:0) (3HAD160), EC 4.2.1.59
   R-3-hydroxypalmitoyl-[acyl-carrier protein] => H2O + Trans-Hexadec-2-enoyl-[acyl-carrier protein]  (cytosol)

14. Enoyl-[acyl-carrier-protein] reductase (NADH) (n-C16:0) (EAR160x), EC 1.3.1.9
   H+ + Nicotinamide adenine dinucleotide - reduced + Trans-Hexadec-2-enoyl-[acyl-carrier protein] => Nicotinamide adenine dinucleotide + Palmitoyl-ACP (n-C16:0ACP)  (cytosol)

15. 3-oxoacyl-[acyl-carrier-protein] synthase (n-C18:0) (3OAS180), EC 2.3.1.41
   H+ + Malonyl-[acyl-carrier protein] + Palmitoyl-ACP (n-C16:0ACP) => 3-Oxooctadecanoyl-[acyl-carrier protein] + Acyl carrier protein + CO2  (cytosol)
   Genes: WP_050669761.1

16. 3-oxoacyl-[acyl-carrier-protein] reductase (n-C18:0) (3OAR180), EC 1.1.1.100
   3-Oxooctadecanoyl-[acyl-carrier protein] + H+ + Nicotinamide adenine dinucleotide phosphate - reduced <=> (R)-3-Hydroxyoctadecanoyl-[acyl-carrier protein] + Nicotinamide adenine dinucleotide phosphate  (cytosol)
   Genes: WP_050668571.1 or WP_050668589.1 or WP_050670548.1 or WP_050671191.1 or WP_050672001.1 or WP_050672105.1

17. 3-hydroxyacyl-[acyl-carrier-protein] dehydratase (n-C18:0) (3HAD180), EC 4.2.1.61
   (R)-3-Hydroxyoctadecanoyl-[acyl-carrier protein] => H2O + Trans-octadec-2-enoyl-[acyl-carrier protein]  (cytosol)

18. Enoyl-[acyl-carrier-protein] reductase (NADH) (n-C18:0) (EAR180x), EC 1.3.1.9
   H+ + Nicotinamide adenine dinucleotide - reduced + Trans-octadec-2-enoyl-[acyl-carrier protein] => Nicotinamide adenine dinucleotide + Octadecanoyl-ACP (n-C18:0ACP)  (cytosol)

19. Acyl-[acyl-carrier-protein] synthetase  (n-C14:1) (AACPS2), EC 6.2.1.20
   Acyl carrier protein + ATP + Tetradecenoate (n-C14:1) => AMP + Diphosphate + Cis-tetradec-7-enoyl-[acyl-carrier protein] (n-C14:1)  (cytosol)
   Genes: WP_050669260.1 or WP_050670042.1

20. 3-oxoacyl-[acyl-carrier-protein] synthase (n-C16:1) (3OAS161), EC 2.3.1.41
   H+ + Malonyl-[acyl-carrier protein] + Cis-tetradec-7-enoyl-[acyl-carrier protein] (n-C14:1) => 3-oxo-cis-palm-9-eoyl-[acyl-carrier protein] + Acyl carrier protein + CO2  (cytosol)
   Genes: WP_050669761.1

21. 3-oxoacyl-[acyl-carrier-protein] reductase (n-C16:1) (3OAR161), EC 1.1.1.100
   3-oxo-cis-palm-9-eoyl-[acyl-carrier protein] + H+ + Nicotinamide adenine dinucleotide phosphate - reduced => (R)-3-hydroxy-cis-palm-9-eoyl-[acyl-carrier protein] + Nicotinamide adenine dinucleotide phosphate  (cytosol)
   Genes: WP_050668571.1 or WP_050668589.1 or WP_050670548.1 or WP_050671191.1 or WP_050672001.1 or WP_050672105.1

22. 3-hydroxyacyl-[acyl-carrier-protein] dehydratase (n-C16:1) (3HAD161), EC 4.2.1.61
   (R)-3-hydroxy-cis-palm-9-eoyl-[acyl-carrier protein] => H2O + Trans-3-cis-9-palmitoleoyl-[acyl-carrier protein]  (cytosol)

23. Enoyl-[acyl-carrier-protein] reductase (NADH) (n-C16:1) (EAR161x), EC 1.3.1.9
   H+ + Nicotinamide adenine dinucleotide - reduced + Trans-3-cis-9-palmitoleoyl-[acyl-carrier protein] => Cis-hexadec-9-enoyl-[acyl-carrier protein] (n-C16:1) + Nicotinamide adenine dinucleotide  (cytosol)

24. 3-oxoacyl-[acyl-carrier-protein] synthase (n-C18:1) (3OAS181), EC 2.3.1.179
   H+ + Cis-hexadec-9-enoyl-[acyl-carrier protein] (n-C16:1) + Malonyl-[acyl-carrier protein] => 3-oxo-cis-vacc-11-enoyl-[acyl-carrier protein] + Acyl carrier protein + CO2  (cytosol)
   Genes: WP_050669761.1

25. 3-oxoacyl-[acyl-carrier-protein] reductase (n-C18:1) (3OAR181), EC 1.1.1.100
   3-oxo-cis-vacc-11-enoyl-[acyl-carrier protein] + H+ + Nicotinamide adenine dinucleotide phosphate - reduced => (R)-3-hydroxy-cis-vacc-11-enoyl-[acyl-carrier protein] + Nicotinamide adenine dinucleotide phosphate  (cytosol)
   Genes: WP_050668571.1 or WP_050668589.1 or WP_050670548.1 or WP_050671191.1 or WP_050672001.1 or WP_050672105.1

26. 3-hydroxyacyl-[acyl-carrier-protein] dehydratase (n-C18:1) (3HAD181), EC 4.2.1.61
   (R)-3-hydroxy-cis-vacc-11-enoyl-[acyl-carrier protein] => H2O + Trans-3-cis-11-vacceoyl-[acyl-carrier protein]  (cytosol)

27. Enoyl-[acyl-carrier-protein] reductase (NADPH) (n-C18:1) (EAR181y), EC 1.3.1.10
   H+ + Nicotinamide adenine dinucleotide phosphate - reduced + Trans-3-cis-11-vacceoyl-[acyl-carrier protein] => Nicotinamide adenine dinucleotide phosphate + Cis-octadec-11-enoyl-[acyl-carrier protein] (n-C18:1)  (cytosol)

28. Acyl-[acyl-carrier-protein] synthetase  (n-C16:0) (AACPS3), EC 6.2.1.20
   Acyl carrier protein + ATP + Hexadecanoate (n-C16:0) => AMP + Palmitoyl-ACP (n-C16:0ACP) + Diphosphate  (cytosol)
   Genes: WP_050669260.1 or WP_050670042.1

29. Acyl-[acyl-carrier-protein] synthetase  (n-C16:1) (AACPS4)
   Acyl carrier protein + ATP + Hexadecenoate (n-C16:1) => AMP + Cis-hexadec-9-enoyl-[acyl-carrier protein] (n-C16:1) + Diphosphate  (cytosol)
   Genes: WP_050669260.1 or WP_050670042.1

30. Acyl-[acyl-carrier-protein] synthetase  (n-C18:1) (AACPS5)
   Acyl carrier protein + ATP + Octadecenoate (n-C18:1) => AMP + Cis-octadec-11-enoyl-[acyl-carrier protein] (n-C18:1) + Diphosphate  (cytosol)
   Genes: WP_050669260.1 or WP_050670042.1

31. Acyl-[acyl-carrier-protein] synthetase  (n-C18:0) (AACPS6), EC 6.2.1.20
   Acyl carrier protein + ATP + Octadecanoate (n-C18:0) => AMP + Octadecanoyl-ACP (n-C18:0ACP) + Diphosphate  (cytosol)
   Genes: WP_050669260.1 or WP_050670042.1

32. Acyl-[acyl-carrier-protein] synthetase  (n-C12:0) (AACPS7), EC 6.2.1.
   Acyl carrier protein + ATP + Dodecanoate (n-C12:0) => AMP + Dodecanoyl-ACP (n-C12:0ACP) + Diphosphate  (cytosol)
   Genes: WP_050669260.1 or WP_050670042.1

33. 3-oxoacyl-[acyl-carrier-protein] synthase (n-C14:0) (3OAS140), EC 2.3.1.86
   Dodecanoyl-ACP (n-C12:0ACP) + H+ + Malonyl-[acyl-carrier protein] => 3-Oxotetradecanoyl-[acyl-carrier protein] + Acyl carrier protein + CO2  (cytosol)
   Genes: WP_050669761.1

34. 3-oxoacyl-[acyl-carrier-protein] reductase (n-C14:0) (3OAR140), EC 2.3.1.86
   3-Oxotetradecanoyl-[acyl-carrier protein] + H+ + Nicotinamide adenine dinucleotide phosphate - reduced <=> (R)-3-Hydroxytetradecanoyl-[acyl-carrier protein] + Nicotinamide adenine dinucleotide phosphate  (cytosol)
   Genes: WP_050668571.1 or WP_050668589.1 or WP_050670548.1 or WP_050671191.1 or WP_050672001.1 or WP_050672105.1

35. Acyl-[acyl-carrier-protein] synthetase  (n-C10:0) (AACPS8), EC 6.2.1.20
   Acyl carrier protein + ATP + Decanoate (n-C10:0) => AMP + Decanoyl-ACP (n-C10:0ACP) + Diphosphate  (cytosol)
   Genes: WP_050669260.1 or WP_050670042.1

36. 3-oxoacyl-[acyl-carrier-protein] synthase (n-C12:0) (3OAS120), EC 2.3.1.86
   Decanoyl-ACP (n-C10:0ACP) + H+ + Malonyl-[acyl-carrier protein] => 3-Oxododecanoyl-[acyl-carrier protein] + Acyl carrier protein + CO2  (cytosol)
   Genes: WP_050669761.1

37. 3-oxoacyl-[acyl-carrier-protein] reductase (n-C12:0) (3OAR120), EC 2.3.1.86
   3-Oxododecanoyl-[acyl-carrier protein] + H+ + Nicotinamide adenine dinucleotide phosphate - reduced <=> (R)-3-Hydroxydodecanoyl-[acyl-carrier protein] + Nicotinamide adenine dinucleotide phosphate  (cytosol)
   Genes: WP_050668571.1 or WP_050668589.1 or WP_050670548.1 or WP_050671191.1 or WP_050672001.1 or WP_050672105.1

38. Acyl-[acyl-carrier-protein] synthetase  (n-C8:0) (AACPS9), EC 6.2.1.
   Acyl carrier protein + ATP + Octanoate (n-C8:0) => AMP + Octanoyl-ACP (n-C8:0ACP) + Diphosphate  (cytosol)
   Genes: WP_050669260.1 or WP_050670042.1

39. 3-oxoacyl-[acyl-carrier-protein] synthase (n-C10:0) (3OAS100), EC 2.3.1.86
   H+ + Malonyl-[acyl-carrier protein] + Octanoyl-ACP (n-C8:0ACP) => 3-Oxodecanoyl-[acyl-carrier protein] + Acyl carrier protein + CO2  (cytosol)
   Genes: WP_050669761.1

40. 3-oxoacyl-[acyl-carrier-protein] reductase (n-C10:0) (3OAR100), EC 2.3.1.86
   3-Oxodecanoyl-[acyl-carrier protein] + H+ + Nicotinamide adenine dinucleotide phosphate - reduced <=> (R)-3-Hydroxydecanoyl-[acyl-carrier protein] + Nicotinamide adenine dinucleotide phosphate  (cytosol)
   Genes: WP_050668571.1 or WP_050668589.1 or WP_050670548.1 or WP_050671191.1 or WP_050672001.1 or WP_050672105.1

41. 3-hydroxyacyl-[acyl-carrier-protein] dehydratase (n-C10:0) (3HAD100), EC 4.2.1.59
   (R)-3-Hydroxydecanoyl-[acyl-carrier protein] => H2O + Trans-Dec-2-enoyl-[acyl-carrier protein]  (cytosol)

42. Trans-2-decenoyl-ACP isomerase (T2DECAI)
   Trans-Dec-2-enoyl-[acyl-carrier protein] <=> Cis-dec-3-enoyl-[acyl-carrier protein] (n-C10:1)  (cytosol)

43. 3-oxoacyl-[acyl-carrier-protein] synthase (n-C12:1) (3OAS121), EC 2.3.1.41
   Cis-dec-3-enoyl-[acyl-carrier protein] (n-C10:1) + H+ + Malonyl-[acyl-carrier protein] => 3-oxo-cis-dodec-5-enoyl-[acyl-carrier protein] + Acyl carrier protein + CO2  (cytosol)
   Genes: WP_050669761.1

44. 3-oxoacyl-[acyl-carrier-protein] reductase (n-C12:1) (3OAR121), EC 1.1.1.100
   3-oxo-cis-dodec-5-enoyl-[acyl-carrier protein] + H+ + Nicotinamide adenine dinucleotide phosphate - reduced => (R)-3-hydroxy-cis-dodec-5-enoyl-[acyl-carrier protein] + Nicotinamide adenine dinucleotide phosphate  (cytosol)
   Genes: WP_050668571.1 or WP_050668589.1 or WP_050670548.1 or WP_050671191.1 or WP_050672001.1 or WP_050672105.1

45. 3-hydroxyacyl-[acyl-carrier-protein] dehydratase (n-C12:1) (3HAD121), EC 4.2.1.61
   (R)-3-hydroxy-cis-dodec-5-enoyl-[acyl-carrier protein] => H2O + Trans-3-cis-5-dodecenoyl-[acyl-carrier protein]  (cytosol)

46. Enoyl-[acyl-carrier-protein] reductase (NADH) (n-C12:1) (EAR121x), EC 1.3.1.9
   H+ + Nicotinamide adenine dinucleotide - reduced + Trans-3-cis-5-dodecenoyl-[acyl-carrier protein] => Cis-dodec-5-enoyl-[acyl-carrier protein] (n-C12:1) + Nicotinamide adenine dinucleotide  (cytosol)

47. 3-oxoacyl-[acyl-carrier-protein] synthase (n-C14:1) (3OAS141), EC 2.3.1.41
   Cis-dodec-5-enoyl-[acyl-carrier protein] (n-C12:1) + H+ + Malonyl-[acyl-carrier protein] => 3-oxo-cis-myristol-7-eoyl-[acyl-carrier protein] + Acyl carrier protein + CO2  (cytosol)
   Genes: WP_050669761.1

48. 3-oxoacyl-[acyl-carrier-protein] reductase (n-C14:1) (3OAR141), EC 1.1.1.100
   3-oxo-cis-myristol-7-eoyl-[acyl-carrier protein] + H+ + Nicotinamide adenine dinucleotide phosphate - reduced => (R)-3-hydroxy-cis-myristol-7-eoyl-[acyl-carrier protein] + Nicotinamide adenine dinucleotide phosphate  (cytosol)
   Genes: WP_050668571.1 or WP_050668589.1 or WP_050670548.1 or WP_050671191.1 or WP_050672001.1 or WP_050672105.1

49. 3-hydroxyacyl-[acyl-carrier-protein] dehydratase (n-C14:1) (3HAD141), EC 4.2.1.61
   (R)-3-hydroxy-cis-myristol-7-eoyl-[acyl-carrier protein] => H2O + Trans-3-cis-7-myristoleoyl-[acyl-carrier protein]  (cytosol)

50. Enoyl-[acyl-carrier-protein] reductase (NADH) (n-C14:1) (EAR141x), EC 1.3.1.9
   H+ + Nicotinamide adenine dinucleotide - reduced + Trans-3-cis-7-myristoleoyl-[acyl-carrier protein] => Nicotinamide adenine dinucleotide + Cis-tetradec-7-enoyl-[acyl-carrier protein] (n-C14:1)  (cytosol)

51. D-alanine-D-alanine ligase (reversible) (ALAALAr), EC 6.3.2.4
   2 D-Alanine + ATP <=> ADP + D-Alanyl-D-alanine + H+ + Phosphate  (cytosol)
   Genes: WP_050669995.1

52. UDP-N-acetylmuramoyl-L-alanyl-D-glutamyl-meso-2,6-diaminopimeloyl-D-alanyl-D-alanine synthetase (UGMDDS), EC 6.3.2.10
   D-Alanyl-D-alanine + ATP + UDP-N-acetylmuramoyl-L-alanyl-D-gamma-glutamyl-meso-2,6-diaminopimelate => ADP + H+ + Phosphate + UDP-N-acetylmuramoyl-L-alanyl-D-glutamyl-meso-2,6-diaminopimeloyl-D-alanyl-D-alanine  (cytosol)
   Genes: WP_050669188.1

53. Phospho-N-acetylmuramoyl-pentapeptide-transferase (meso-2,6-diaminopimelate) (PAPPT3), EC 2.7.8.13
   Undecaprenyl phosphate + UDP-N-acetylmuramoyl-L-alanyl-D-glutamyl-meso-2,6-diaminopimeloyl-D-alanyl-D-alanine => Undecaprenyl-diphospho-N-acetylmuramoyl-L-alanyl-D-glutamyl-meso-2,6-diaminopimeloyl-D-alanyl-D-alanine + UMP  (cytosol)
   Genes: WP_050669189.1

54. UDP-N-acetylglucosamine-N-acetylmuramyl-(pentapeptide)pyrophosphoryl-undecaprenol N-acetylglucosamine transferase (UAGPT3), EC 2.4.1.227
   UDP-N-acetyl-D-glucosamine + Undecaprenyl-diphospho-N-acetylmuramoyl-L-alanyl-D-glutamyl-meso-2,6-diaminopimeloyl-D-alanyl-D-alanine => H+ + Undecaprenyl-diphospho-N-acetylmuramoyl-(N-acetylglucosamine)-L-ala-D-glu-meso-2,6-diaminopimeloyl-D-ala-D-ala + UDP  (cytosol)
   Genes: WP_050669192.1

55. PBP substrate translocator (UAAGMDt)
   Undecaprenyl-diphospho-N-acetylmuramoyl-(N-acetylglucosamine)-L-ala-D-glu-meso-2,6-diaminopimeloyl-D-ala-D-ala [cytosol] <=> Undecaprenyl-diphospho-N-acetylmuramoyl-(N-acetylglucosamine)-L-ala-D-glu-meso-2,6-diaminopimeloyl-D-ala-D-ala [extracellular space]
   Genes: WP_071606535.1

56. Fatty-acid-CoA ligase (decanoate transport via vectoral Co-A coupling) (FACOAL100t2pp)
   ATP [cytosol] + Coenzyme A [cytosol] + Decanoate (n-C10:0) [periplasm] + H+ [periplasm] => AMP [cytosol] + Decanoyl-CoA (n-C10:0CoA) [cytosol] + H+ [cytosol] + Diphosphate [cytosol]
   Genes: WP_050668281.1 or WP_050668512.1 or WP_050670042.1 or WP_050670776.1 or WP_050670885.1

57. Fatty-acid-CoA thioesterase (decanoate) (FACOAE100), EC 3.1.2.2
   Decanoyl-CoA (n-C10:0CoA) + H2O => Coenzyme A + Decanoate (n-C10:0) + H+  (cytosol)
   Genes: WP_050668992.1

58. Fatty-acid-CoA ligase (dodecanoate transport via vectoral Co-A coupling) (FACOAL120t2pp)
   ATP [cytosol] + Coenzyme A [cytosol] + Dodecanoate (n-C12:0) [periplasm] + H+ [periplasm] => AMP [cytosol] + Dodecanoyl-CoA (n-C12:0CoA) [cytosol] + H+ [cytosol] + Diphosphate [cytosol]
   Genes: WP_050668281.1 or WP_050668512.1 or WP_050670042.1 or WP_050670776.1 or WP_050670885.1

59. Fatty-acid-CoA thioesterase (dodecanoate) (FACOAE120), EC 3.1.2.2
   Dodecanoyl-CoA (n-C12:0CoA) + H2O => Coenzyme A + Dodecanoate (n-C12:0) + H+  (cytosol)
   Genes: WP_050668992.1

60. Fatty-acid-CoA ligase (tetradecanoate transport via vectoral Co-A coupling) (FACOAL140t2pp)
   ATP [cytosol] + Coenzyme A [cytosol] + H+ [periplasm] + Tetradecanoate (n-C14:0) [periplasm] => AMP [cytosol] + H+ [cytosol] + Diphosphate [cytosol] + Tetradecanoyl-CoA (n-C14:0CoA) [cytosol]
   Genes: WP_050668281.1 or WP_050668512.1 or WP_050670042.1 or WP_050670776.1 or WP_050670885.1

61. Fatty-acid-CoA thioesterase (tetradecanoate) (FACOAE140), EC 3.1.2.2
   H2O + Tetradecanoyl-CoA (n-C14:0CoA) => Coenzyme A + H+ + Tetradecanoate (n-C14:0)  (cytosol)
   Genes: WP_050668992.1 or WP_050670981.1

62. Fatty-acid-CoA ligase (tetradecenoate transport via vectoral Co-A coupling) (FACOAL141t2pp)
   ATP [cytosol] + Coenzyme A [cytosol] + H+ [periplasm] + Tetradecenoate (n-C14:1) [periplasm] => AMP [cytosol] + H+ [cytosol] + Diphosphate [cytosol] + Tetradecenoyl-CoA (n-C14:1CoA) [cytosol]
   Genes: WP_050668281.1 or WP_050668512.1 or WP_050670042.1 or WP_050670885.1

63. Fatty-acid-CoA thioesterase (tetradecenoate) (FACOAE141)
   H2O + Tetradecenoyl-CoA (n-C14:1CoA) => Coenzyme A + H+ + Tetradecenoate (n-C14:1)  (cytosol)
   Genes: WP_050668992.1

64. Fatty-acid-CoA ligase (hexadecanoate transport via vectoral Co-A coupling) (FACOAL160t2pp)
   ATP [cytosol] + Coenzyme A [cytosol] + H+ [periplasm] + Hexadecanoate (n-C16:0) [periplasm] => AMP [cytosol] + H+ [cytosol] + Palmitoyl-CoA (n-C16:0CoA) [cytosol] + Diphosphate [cytosol]
   Genes: WP_050668281.1 or WP_050668512.1 or WP_050670042.1 or WP_050670776.1 or WP_050670885.1

65. Fatty-acid-CoA thioesterase (hexadecanoate) (FACOAE160), EC 3.1.2.22
   H2O + Palmitoyl-CoA (n-C16:0CoA) => Coenzyme A + H+ + Hexadecanoate (n-C16:0)  (cytosol)
   Genes: WP_050668992.1 or WP_050670981.1

66. Fatty-acid-CoA ligase (hexadecenoate transport via vectoral Co-A coupling) (FACOAL161t2pp)
   ATP [cytosol] + Coenzyme A [cytosol] + H+ [periplasm] + Hexadecenoate (n-C16:1) [periplasm] => AMP [cytosol] + H+ [cytosol] + Hexadecenoyl-CoA (n-C16:1CoA) [cytosol] + Diphosphate [cytosol]
   Genes: WP_050668281.1 or WP_050668512.1 or WP_050670042.1 or WP_050670885.1

67. Fatty-acid-CoA thioesterase (hexadecenoate) (FACOAE161)
   H2O + Hexadecenoyl-CoA (n-C16:1CoA) => Coenzyme A + H+ + Hexadecenoate (n-C16:1)  (cytosol)
   Genes: WP_050668992.1 or WP_050670981.1

68. Fatty-acid-CoA ligase (octadecanoate transport via vectoral Co-A coupling) (FACOAL180t2pp)
   ATP [cytosol] + Coenzyme A [cytosol] + H+ [periplasm] + Octadecanoate (n-C18:0) [periplasm] => AMP [cytosol] + H+ [cytosol] + Diphosphate [cytosol] + Stearoyl-CoA (n-C18:0CoA) [cytosol]
   Genes: WP_050668281.1 or WP_050668512.1 or WP_050670042.1 or WP_050670885.1

69. Fatty-acid-CoA thioesterase (octadecanoate) (FACOAE180), EC 3.1.2.2
   H2O + Stearoyl-CoA (n-C18:0CoA) => Coenzyme A + H+ + Octadecanoate (n-C18:0)  (cytosol)
   Genes: WP_050668992.1

70. Fatty-acid-CoA ligase (octadecenoate transport via vectoral Co-A coupling) (FACOAL181t2pp)
   ATP [cytosol] + Coenzyme A [cytosol] + H+ [periplasm] + Octadecenoate (n-C18:1) [periplasm] => AMP [cytosol] + H+ [cytosol] + Octadecenoyl-CoA (n-C18:1CoA) [cytosol] + Diphosphate [cytosol]
   Genes: WP_050668281.1 or WP_050668512.1 or WP_050670042.1 or WP_050670885.1

71. Fatty-acid-CoA thioesterase (octadecenoate) (FACOAE181)
   H2O + Octadecenoyl-CoA (n-C18:1CoA) => Coenzyme A + H+ + Octadecenoate (n-C18:1)  (cytosol)
   Genes: WP_050668992.1

72. Fatty-acid-CoA ligase (hexanoate transport via vectoral Co-A coupling) (FACOAL60t2pp)
   ATP [cytosol] + Coenzyme A [cytosol] + H+ [periplasm] + Hexanoate (n-C6:0) [periplasm] => AMP [cytosol] + H+ [cytosol] + Hexanoyl-CoA (n-C6:0CoA) [cytosol] + Diphosphate [cytosol]
   Genes: WP_050668281.1 or WP_050668512.1 or WP_050670042.1 or WP_050670776.1 or WP_050670885.1

73. Fatty-acid-CoA thioesterase (hexanoate) (FACOAE60)
   H2O + Hexanoyl-CoA (n-C6:0CoA) => Coenzyme A + H+ + Hexanoate (n-C6:0)  (cytosol)
   Genes: WP_050668992.1

74. Fatty-acid-CoA ligase (octanoate transport via vectoral Co-A coupling) (FACOAL80t2pp)
   ATP [cytosol] + Coenzyme A [cytosol] + H+ [periplasm] + Octanoate (n-C8:0) [periplasm] => AMP [cytosol] + H+ [cytosol] + Octanoyl-CoA (n-C8:0CoA) [cytosol] + Diphosphate [cytosol]
   Genes: WP_050668281.1 or WP_050668512.1 or WP_050670042.1 or WP_050670776.1 or WP_050670885.1

75. Fatty-acid-CoA thioesterase (octanoate) (FACOAE80)
   H2O + Octanoyl-CoA (n-C8:0CoA) => Coenzyme A + H+ + Octanoate (n-C8:0)  (cytosol)
   Genes: WP_050668992.1

76. Glucosamine-1-phosphate N-acetyltransferase (G1PACT), EC 2.3.1.157
   Acetyl-CoA + D-Glucosamine 1-phosphate => N-Acetyl-D-glucosamine 1-phosphate + Coenzyme A + H+  (cytosol)
   Genes: WP_050670424.1

77. UDP-N-acetylglucosamine diphosphorylase (UAGDP), EC 2.7.7.23
   N-Acetyl-D-glucosamine 1-phosphate + H+ + UTP => Diphosphate + UDP-N-acetyl-D-glucosamine  (cytosol)
   Genes: WP_050670424.1

78. UDP-N-acetylglucosamine 1-carboxyvinyltransferase (UAGCVT), EC 2.5.1.7
   Phosphoenolpyruvate + UDP-N-acetyl-D-glucosamine => Phosphate + UDP-N-acetyl-3-O-(1-carboxyvinyl)-D-glucosamine  (cytosol)
   Genes: WP_050669328.1

79. UDP-N-acetylenolpyruvoylglucosamine reductase (UAPGR), EC 1.3.1.98
   H+ + Nicotinamide adenine dinucleotide phosphate - reduced + UDP-N-acetyl-3-O-(1-carboxyvinyl)-D-glucosamine => Nicotinamide adenine dinucleotide phosphate + UDP-N-acetylmuramate  (cytosol)
   Genes: WP_050668594.1

80. UDP-N-acetylmuramoyl-L-alanine synthetase (UAMAS), EC 6.3.2.8
   L-Alanine + ATP + UDP-N-acetylmuramate => ADP + H+ + Phosphate + UDP-N-acetylmuramoyl-L-alanine  (cytosol)
   Genes: WP_050669193.1

81. UDP-N-acetylmuramoyl-L-alanyl-D-glutamate synthetase (UAMAGS), EC 6.3.2.9
   ATP + D-Glutamate + UDP-N-acetylmuramoyl-L-alanine => ADP + H+ + Phosphate + UDP-N-acetylmuramoyl-L-alanyl-D-glutamate  (cytosol)
   Genes: WP_050669190.1

82. UDP-N-acetylmuramoyl-L-alanyl-D-glutamyl-meso-2,6-diaminopimelate synthetase (UAAGDS), EC 6.3.2.13
   Meso-2,6-Diaminoheptanedioate + ATP + UDP-N-acetylmuramoyl-L-alanyl-D-glutamate => ADP + H+ + Phosphate + UDP-N-acetylmuramoyl-L-alanyl-D-gamma-glutamyl-meso-2,6-diaminopimelate  (cytosol)
   Genes: WP_050671523.1

83. Alpha-D-glucose cytidylyltransferase (G1PCTYT), EC 2.7.7.33
   CTP + D-Glucose 1-phosphate + H+ <=> Diphosphate + CDP-glucose  (cytosol)

84. CDP glucose 4 6 dehydratase (CDPGLC46DH), EC 4.2.1.45
   CDP-glucose => H2O + CDP-4-dehydro-6-deoxy-D-glucose  (cytosol)

85. CDP 4 dehydro 6 deoxyglucose reductase (CDP4D6DGLCRx)
   H+ + Nicotinamide adenine dinucleotide - reduced + CDP-4-dehydro-6-deoxy-D-glucose => H2O + Nicotinamide adenine dinucleotide + CDP-4-dehydro-3-6-dideoxy-D-glucose  (cytosol)

86. CDP abequose synthase (CDPABEQS)
   H+ + Nicotinamide adenine dinucleotide - reduced + CDP-4-dehydro-3-6-dideoxy-D-glucose => Nicotinamide adenine dinucleotide + CDP-abequose  (cytosol)

87. Glucose-1-phosphate thymidylyltransferase (G1PTT), EC 2.7.7.24
   DTTP + D-Glucose 1-phosphate + H+ => DTDPglucose + Diphosphate  (cytosol)
   Genes: WP_050668615.1 or WP_050670162.1

88. DTDPglucose 4,6-dehydratase (TDPGDH), EC 4.2.1.46
   DTDPglucose => DTDP-4-dehydro-6-deoxy-D-glucose + H2O  (cytosol)
   Genes: WP_050668613.1 or WP_050670154.1 or WP_050670161.1

89. DTDP-4-dehydrorhamnose 3,5-epimerase (TDPDRE), EC 5.1.3.13
   DTDP-4-dehydro-6-deoxy-D-glucose => DTDP-4-dehydro-6-deoxy-L-mannose  (cytosol)
   Genes: WP_050668616.1

90. DTDP-4-dehydrorhamnose reductase (TDPDRR), EC 1.1.1.133
   DTDP-4-dehydro-6-deoxy-L-mannose + H+ + Nicotinamide adenine dinucleotide phosphate - reduced => DTDP-L-rhamnose + Nicotinamide adenine dinucleotide phosphate  (cytosol)
   Genes: WP_071606271.1

91. UTP-glucose-1-phosphate uridylyltransferase (irreversible) (GALUi), EC 2.7.7.9
   D-Glucose 1-phosphate + H+ + UTP => Diphosphate + UDPglucose  (cytosol)
   Genes: WP_050670458.1

92. UDPglucose 6-dehydrogenase (UDPGD), EC 1.1.1.22
   H2O + 2 Nicotinamide adenine dinucleotide + UDPglucose => 3 H+ + 2 Nicotinamide adenine dinucleotide - reduced + UDP-D-glucuronate  (cytosol)
   Genes: WP_050668857.1

93. Glutamine-fructose-6-phosphate transaminase (GF6PTA), EC 2.6.1.16
   D-Fructose 6-phosphate + L-Glutamine => D-Glucosamine 6-phosphate + L-Glutamate  (cytosol)
   Genes: WP_050670342.1 or WP_050670590.1 or WP_050670998.1

94. Phosphoglucosamine mutase (PGAMT), EC 5.4.2.10
   D-Glucosamine 1-phosphate <=> D-Glucosamine 6-phosphate  (cytosol)

95. Glutamate racemase (GLUR), EC 5.1.1.3
   D-Glutamate <=> L-Glutamate  (cytosol)
   Genes: WP_050668968.1

96. Mannose-1-phosphate guanylyltransferase (GDP) (MAN1PT2), EC 2.7.7.22
   GDP + H+ + D-Mannose 1-phosphate => GDP-D-mannose + Phosphate  (cytosol)
   Genes: WP_050670245.1 or WP_071606333.1

97. GDP-mannose mannosyl hydrolase (GDPMNH)
   GDP-D-mannose + H2O => GDP + H+ + D-Mannose  (cytosol)
   Genes: WP_082220804.1

98. Myo-inositol 1-phosphatase (MI1PP), EC 3.1.3.25
   H2O + 1D-myo-Inositol 1-phosphate => Myo-Inositol + Phosphate  (cytosol)
   Genes: WP_050668489.1 or WP_050669312.1

99. O-antigen Acetyl-Transferase (OACT)
   Acetyl-CoA + Undecaprenyl diphosphate galactose-rhamnose-mannose-abequose => Coenzyme A + Undecaprenyl diphosphate galactose-rhamnose-mannose-abequose-acetyl  (cytosol)

100. Undecaprenyl-diphosphatase (UDCPDP)
   H2O + Undecaprenyl diphosphate => H+ + Phosphate + Undecaprenyl phosphate  (cytosol)
   Genes: WP_050669028.1

Genes: WP_050668571.1, WP_050668589.1, WP_050670548.1, WP_050671191.1, WP_050672001.1, WP_050672105.1, WP_050669761.1, WP_050669260.1, WP_050670042.1, WP_050669995.1, WP_050668992.1, WP_050670981.1, WP_050668281.1, WP_050668512.1, WP_050670776.1, WP_050670885.1, WP_050670424.1, WP_050668615.1, WP_050670162.1, WP_050670458.1, WP_082220804.1, WP_050670342.1, WP_050670590.1, WP_050670998.1, WP_050668968.1, WP_050670245.1, WP_071606333.1, WP_050668489.1, WP_050669312.1, WP_050669189.1, WP_050668616.1, WP_071606271.1, WP_050668613.1, WP_050670154.1, WP_050670161.1, WP_050671523.1, WP_071606535.1, WP_050669328.1, WP_050669192.1, WP_050669190.1, WP_050669193.1, WP_050668594.1, WP_050669028.1, WP_050668857.1, WP_050669188.1